# Galactose metabolism - Rhizobium oryzihabitans
KEGG pathway roy00052
Organism: Rhizobium oryzihabitans (Prokaryotes > Bacteria > Alphaproteobacteria > Rhizobium)
The steps and any description are KEGG's general ones. This genome's genes are matched to them by orthology.
Class: Metabolism > Carbohydrate metabolism

UDP-Galf biosynthesis, UDP-Glc => UDP-Galf (module M01004, complete in this genome)
(1) UDP-glucose <=> UDP-alpha-D-galactose (R00291, EC 5.1.3.2). Catalysed by UDP-glucose 4-epimerase: galE (G3A56_08425), galE (G3A56_22995).
(2) UDP-alpha-D-galactose <=> UDP-alpha-D-galactofuranose (R00505, EC 5.4.99.9). Catalysed by UDP-galactopyranose mutase: glf (G3A56_23240).

Further reactions
* D-Galactose <=> alpha-D-Galactose (R10619, EC 5.1.3.3). Catalysed by aldose 1-epimerase: G3A56_12180, G3A56_22600.
* 2-Dehydro-3-deoxy-D-galactonate => 2-Dehydro-3-deoxy-6-phospho-D-galactonate. ATP + 2-Dehydro-3-deoxy-D-galactonate <=> ADP + 2-Dehydro-3-deoxy-6-phospho-D-galactonate (R03387, EC 2.7.1.58). Catalysed by 2-dehydro-3-deoxygalactonokinase: G3A56_07560, G3A56_13060.
* 2-Dehydro-3-deoxy-6-phospho-D-galactonate => D-Glyceraldehyde 3-phosphate. 2-Dehydro-3-deoxy-6-phospho-D-galactonate <=> Pyruvate + D-Glyceraldehyde 3-phosphate (R01064, EC 4.1.2.21). Catalysed by 2-dehydro-3-deoxyphosphogalactonate aldolase: G3A56_07565.
* Galactitol => D-Tagatose. Galactitol + NAD+ <=> D-Tagatose + NADH + H+ (R02928, EC 1.1.1.16). Catalysed by galactitol 2-dehydrogenase / sorbitol dehydrogenase: G3A56_17450, G3A56_24105.
* D-Tagatose <=> D-Tagatose 6-phosphate. ATP + D-Tagatose <=> ADP + D-Tagatose 6-phosphate (R02927, EC 2.7.1.101). Catalysed by tagatose kinase: G3A56_17460.
* D-Galactose => D-Galactono-1,4-lactone. D-Galactose + NAD+ <=> D-Galactono-1,4-lactone + NADH + H+ (R01094, EC 1.1.1.48). Catalysed by D-galactose 1-dehydrogenase: G3A56_05270; galactose dehydrogenase: G3A56_07555.
* D-Galactose => D-Galactono-1,4-lactone. D-Galactose + NADP+ <=> D-Galactono-1,4-lactone + NADPH + H+ (R01097, EC 1.1.1.120, 1.1.1.48). Catalysed by D-galactose 1-dehydrogenase: G3A56_05270; galactose dehydrogenase: G3A56_07555.
* alpha-D-Glucose <=> alpha-D-Glucose 6-phosphate. ATP + alpha-D-Glucose <=> ADP + alpha-D-Glucose 6-phosphate (R01786, EC 2.7.1.2). Catalysed by glucokinase: G3A56_10580.
* alpha-D-Galactosyl-(1->3)-1D-myo-inositol <=> D-Galactose + myo-Inositol. alpha-D-Galactosyl-(1->3)-1D-myo-inositol + H2O <=> myo-Inositol + D-Galactose (R01194, EC 3.2.1.22). Catalysed by alpha-galactosidase: G3A56_25140, G3A56_25165.
* Raffinose => Sucrose. Raffinose + H2O <=> D-Galactose + Sucrose (R01103, EC 3.2.1.22). Catalysed by alpha-galactosidase: G3A56_25140, G3A56_25165.
* Sucrose => D-Glucose + D-Fructose. Sucrose + H2O <=> D-Fructose + D-Glucose (R00801, EC 3.2.1.20, 3.2.1.26). Catalysed by alpha-glucosidase: G3A56_08115, G3A56_14460; beta-fructofuranosidase: G3A56_06110.
* Raffinose => Melibiose. Raffinose + H2O <=> Melibiose + D-Fructose (R02410, EC 3.2.1.26). Catalysed by beta-fructofuranosidase: G3A56_06110.
* Melibiose => D-Galactose + D-Glucose. Melibiose + H2O <=> D-Galactose + D-Glucose (R01101, EC 3.2.1.22). Catalysed by alpha-galactosidase: G3A56_25140, G3A56_25165.
* Stachyose => D-Galactose + Raffinose. Stachyose + H2O <=> Raffinose + D-Galactose (R03634, EC 3.2.1.22). Catalysed by alpha-galactosidase: G3A56_25140, G3A56_25165.
* Stachyose => D-Gal alpha 1->6D-Gal alpha 1->6D-Glucose. Stachyose + H2O <=> D-Gal alpha 1->6D-Gal alpha 1->6D-Glucose + D-Fructose (R03635, EC 3.2.1.26). Catalysed by beta-fructofuranosidase: G3A56_06110.
* D-Gal alpha 1->6D-Gal alpha 1->6D-Glucose => Melibiose + D-Galactose. D-Gal alpha 1->6D-Gal alpha 1->6D-Glucose + H2O <=> D-Galactose + Melibiose (R05549, EC 3.2.1.22). Catalysed by alpha-galactosidase: G3A56_25140, G3A56_25165.
* D-Glucose 1-phosphate <=> UDP-glucose. UTP + D-Glucose 1-phosphate <=> Diphosphate + UDP-glucose (R00289, EC 2.7.7.9). Catalysed by UTP--glucose-1-phosphate uridylyltransferase: galU (G3A56_20850), G3A56_22440.
* D-Glucose 1-phosphate <=> alpha-D-Glucose 6-phosphate (R00959, EC 5.4.2.2). Catalysed by phosphoglucomutase: G3A56_22560.
* 3-beta-D-Galactosyl-sn-glycerol <=> Glycerol + D-Galactose. 3-beta-D-Galactosyl-sn-glycerol + H2O <=> D-Galactose + Glycerol (R01104, EC 3.2.1.22). Catalysed by alpha-galactosidase: G3A56_25140, G3A56_25165.
* Epimelibiose <=> D-Mannose + D-Galactose. Epimelibiose + H2O <=> D-Mannose + D-Galactose (R01329, EC 3.2.1.22). Catalysed by alpha-galactosidase: G3A56_25140, G3A56_25165.
* Melibiitol <=> D-Sorbitol + D-Galactose. Melibiitol + H2O <=> D-Sorbitol + D-Galactose (R02926, EC 3.2.1.22). Catalysed by alpha-galactosidase: G3A56_25140, G3A56_25165.

Modules complete in this genome
* UDP-Galf biosynthesis, UDP-Glc => UDP-Galf (M01004)
